Lipid metabolism > lipid trafficking > endoplasmic reticulum-plastid lipid transfer > TGD lipid importer complex > ATPase component TGD3
Daucus carota, MapMan bin assignment (PLAZA 5.0)

Identifier: 5.8.2.2.3
Parent bin: Lipid metabolism > lipid trafficking > endoplasmic reticulum-plastid lipid transfer > TGD lipid importer complex

Genes assigned to this bin (1):
- DCAR_001501
